Ectoine biosynthesis in Actinacidiphila glaucinigra

Class: Amine and polyamine biosynthesis. Proteins placed by automatic annotation (unreviewed entries).

Sub-pathway: L-ectoine from L-aspartate 4-semialdehyde
Step 1 of 3: diaminobutyrate--2-oxoglutarate transaminase (EC 2.6.1.76). Genes: SAMN05216252_101712 (A0A239A1K6)
  L-2,4-diaminobutanoate + 2-oxoglutarate = L-aspartate 4-semialdehyde + L-glutamate [RHEA:11160]
Step 2 of 3: diaminobutyrate acetyltransferase (EC 2.3.1.178). Genes: ectA (SAMN05216252_101713, A0A239A169)
  L-2,4-diaminobutanoate + acetyl-CoA = (2S)-4-acetamido-2-aminobutanoate + CoA + H(+) [RHEA:16901]
Step 3 of 3: ectoine synthase (EC 4.2.1.108). Genes: ectC (SAMN05216252_101711, A0A239A1D3)
  (2S)-4-acetamido-2-aminobutanoate = L-ectoine + H2O [RHEA:17281]
